1-deoxy-D-xylulose 5-phosphate biosynthesis in Candidatus Scalindua japonica

Class: Metabolic intermediate biosynthesis. Proteins placed by automatic annotation (unreviewed entries).

Sub-pathway: 1-deoxy-D-xylulose 5-phosphate from D-glyceraldehyde 3-phosphate and pyruvate
Step 1 of 1: 1-deoxy-D-xylulose-5-phosphate synthase (EC 2.2.1.7). Genes: dxs (SCALIN_C28_0095, A0A286U170)
  D-glyceraldehyde 3-phosphate + pyruvate + H(+) = 1-deoxy-D-xylulose 5-phosphate + CO2 [RHEA:12605]
